ecModel_batch (Yeast-Species-GEMs, ec_Komagataella_pastoris_GEM): Glycerophospholipid metabolism (part 5 of 9)
Organism: Komagataella pastoris (genes given as their S. cerevisiae orthologs)
867 reactions and 32 genes.

reaction | equation | compartment | EC | gene rule | PMID
r_2769No1: MLCL (1-18:1, 2-16:1, 4-16:1):PC (1-16:1, 2-18:1) acyltransferase, mitochondrial membrane (No1) | monolysocardiolipin (1-18:1, 2-16:1, 4-16:1) [mitochondrial membrane] + phosphatidylcholine (1-16:1, 2-18:1) [mitochondrial membrane] + 8.2305e-06 prot_Q06510 [cytoplasm] -> cardiolipin (1-18:1, 2-16:1, 3-18:1, 4-16:1) [mitochondrial membrane] + 1-acylglycerophosphocholine (16:1) [mitochondrial membrane] | several | - | TAZ1 | -
r_2769_REVNo1: MLCL (1-18:1, 2-16:1, 4-16:1):PC (1-16:1, 2-18:1) acyltransferase, mitochondrial membrane (reversible) (No1) | cardiolipin (1-18:1, 2-16:1, 3-18:1, 4-16:1) [mitochondrial membrane] + 1-acylglycerophosphocholine (16:1) [mitochondrial membrane] + 8.2305e-06 prot_Q06510 [cytoplasm] -> monolysocardiolipin (1-18:1, 2-16:1, 4-16:1) [mitochondrial membrane] + phosphatidylcholine (1-16:1, 2-18:1) [mitochondrial membrane] | several | - | TAZ1 | -
r_2770No1: MLCL (1-18:1, 2-16:1, 4-16:1):PC (1-18:0, 2-18:1) acyltransferase, mitochondrial membrane (No1) | monolysocardiolipin (1-18:1, 2-16:1, 4-16:1) [mitochondrial membrane] + phosphatidylcholine (1-18:0, 2-18:1) [mitochondrial membrane] + 8.2305e-06 prot_Q06510 [cytoplasm] -> cardiolipin (1-18:1, 2-16:1, 3-18:1, 4-16:1) [mitochondrial membrane] + 1-acylglycerophosphocholine (18:0) [mitochondrial membrane] | several | - | TAZ1 | -
r_2770_REVNo1: MLCL (1-18:1, 2-16:1, 4-16:1):PC (1-18:0, 2-18:1) acyltransferase, mitochondrial membrane (reversible) (No1) | cardiolipin (1-18:1, 2-16:1, 3-18:1, 4-16:1) [mitochondrial membrane] + 1-acylglycerophosphocholine (18:0) [mitochondrial membrane] + 8.2305e-06 prot_Q06510 [cytoplasm] -> monolysocardiolipin (1-18:1, 2-16:1, 4-16:1) [mitochondrial membrane] + phosphatidylcholine (1-18:0, 2-18:1) [mitochondrial membrane] | several | - | TAZ1 | -
r_2771No1: MLCL (1-18:1, 2-16:1, 4-16:1):PC (1-18:1, 2-18:1) acyltransferase, mitochondrial membrane (No1) | monolysocardiolipin (1-18:1, 2-16:1, 4-16:1) [mitochondrial membrane] + phosphatidylcholine (1-18:1, 2-18:1) [mitochondrial membrane] + 8.2305e-06 prot_Q06510 [cytoplasm] -> cardiolipin (1-18:1, 2-16:1, 3-18:1, 4-16:1) [mitochondrial membrane] + 1-acylglycerophosphocholine (18:1) [mitochondrial membrane] | several | - | TAZ1 | -
r_2771_REVNo1: MLCL (1-18:1, 2-16:1, 4-16:1):PC (1-18:1, 2-18:1) acyltransferase, mitochondrial membrane (reversible) (No1) | cardiolipin (1-18:1, 2-16:1, 3-18:1, 4-16:1) [mitochondrial membrane] + 1-acylglycerophosphocholine (18:1) [mitochondrial membrane] + 8.2305e-06 prot_Q06510 [cytoplasm] -> monolysocardiolipin (1-18:1, 2-16:1, 4-16:1) [mitochondrial membrane] + phosphatidylcholine (1-18:1, 2-18:1) [mitochondrial membrane] | several | - | TAZ1 | -
r_2643No1: MLCL (2-16:1, 3-18:0, 4-16:1):PC (1-18:1, 2-18:1) acyltransferase, mitochondrial membrane (No1) | monolysocardiolipin (2-16:1, 3-18:0, 4-16:1) [mitochondrial membrane] + phosphatidylcholine (1-18:1, 2-18:1) [mitochondrial membrane] + 8.2305e-06 prot_Q06510 [cytoplasm] -> cardiolipin (1-18:1, 2-16:1, 3-18:0, 4-16:1) [mitochondrial membrane] + 1-acylglycerophosphocholine (18:1) [mitochondrial membrane] | several | - | TAZ1 | -
r_2612No1: CL (1-18:1, 2-16:1, 3-18:0, 4-16:1) phospholipase (3-position), mitochondrial membrane (No1) | H2O [mitochondrial membrane] + cardiolipin (1-18:1, 2-16:1, 3-18:0, 4-16:1) [mitochondrial membrane] + 1.3041e-08 prot_P53264 [cytoplasm] -> H+ [mitochondrial membrane] + stearate [mitochondrial membrane] + monolysocardiolipin (1-18:1, 2-16:1, 4-16:1) [mitochondrial membrane] | several | - | CLD1 | -
r_2640_REVNo1: MLCL (2-16:1, 3-18:0, 4-16:1):PC (1-16:0, 2-18:1) acyltransferase, mitochondrial membrane (reversible) (No1) | cardiolipin (1-18:1, 2-16:1, 3-18:0, 4-16:1) [mitochondrial membrane] + 1-acylglycerophosphocholine (16:0) [mitochondrial membrane] + 8.2305e-06 prot_Q06510 [cytoplasm] -> monolysocardiolipin (2-16:1, 3-18:0, 4-16:1) [mitochondrial membrane] + phosphatidylcholine (1-16:0, 2-18:1) [mitochondrial membrane] | several | - | TAZ1 | -
r_2636No1: MLCL (2-16:1, 3-18:0, 4-16:1):PC (1-16:0, 2-16:1) acyltransferase, mitochondrial membrane (No1) | monolysocardiolipin (2-16:1, 3-18:0, 4-16:1) [mitochondrial membrane] + phosphatidylcholine (1-16:0, 2-16:1) [mitochondrial membrane] + 8.2305e-06 prot_Q06510 [cytoplasm] -> cardiolipin (1-16:1, 2-16:1, 3-18:0, 4-16:1) [mitochondrial membrane] + 1-acylglycerophosphocholine (16:0) [mitochondrial membrane] | several | - | TAZ1 | -
r_2606No1: CL (1-16:1, 2-16:1, 3-18:0, 4-16:1) phospholipase (3-position), mitochondrial membrane (No1) | H2O [mitochondrial membrane] + cardiolipin (1-16:1, 2-16:1, 3-18:0, 4-16:1) [mitochondrial membrane] + 1.3041e-08 prot_P53264 [cytoplasm] -> H+ [mitochondrial membrane] + stearate [mitochondrial membrane] + monolysocardiolipin (1-16:1, 2-16:1, 4-16:1) [mitochondrial membrane] | several | - | CLD1 | -
r_2636_REVNo1: MLCL (2-16:1, 3-18:0, 4-16:1):PC (1-16:0, 2-16:1) acyltransferase, mitochondrial membrane (reversible) (No1) | cardiolipin (1-16:1, 2-16:1, 3-18:0, 4-16:1) [mitochondrial membrane] + 1-acylglycerophosphocholine (16:0) [mitochondrial membrane] + 8.2305e-06 prot_Q06510 [cytoplasm] -> monolysocardiolipin (2-16:1, 3-18:0, 4-16:1) [mitochondrial membrane] + phosphatidylcholine (1-16:0, 2-16:1) [mitochondrial membrane] | several | - | TAZ1 | -
r_2637No1: MLCL (2-16:1, 3-18:0, 4-16:1):PC (1-16:1, 2-16:1) acyltransferase, mitochondrial membrane (No1) | monolysocardiolipin (2-16:1, 3-18:0, 4-16:1) [mitochondrial membrane] + phosphatidylcholine (1-16:1, 2-16:1) [mitochondrial membrane] + 8.2305e-06 prot_Q06510 [cytoplasm] -> cardiolipin (1-16:1, 2-16:1, 3-18:0, 4-16:1) [mitochondrial membrane] + 1-acylglycerophosphocholine (16:1) [mitochondrial membrane] | several | - | TAZ1 | -
r_2637_REVNo1: MLCL (2-16:1, 3-18:0, 4-16:1):PC (1-16:1, 2-16:1) acyltransferase, mitochondrial membrane (reversible) (No1) | cardiolipin (1-16:1, 2-16:1, 3-18:0, 4-16:1) [mitochondrial membrane] + 1-acylglycerophosphocholine (16:1) [mitochondrial membrane] + 8.2305e-06 prot_Q06510 [cytoplasm] -> monolysocardiolipin (2-16:1, 3-18:0, 4-16:1) [mitochondrial membrane] + phosphatidylcholine (1-16:1, 2-16:1) [mitochondrial membrane] | several | - | TAZ1 | -
r_2638No1: MLCL (2-16:1, 3-18:0, 4-16:1):PC (1-18:0, 2-16:1) acyltransferase, mitochondrial membrane (No1) | monolysocardiolipin (2-16:1, 3-18:0, 4-16:1) [mitochondrial membrane] + phosphatidylcholine (1-18:0, 2-16:1) [mitochondrial membrane] + 8.2305e-06 prot_Q06510 [cytoplasm] -> cardiolipin (1-16:1, 2-16:1, 3-18:0, 4-16:1) [mitochondrial membrane] + 1-acylglycerophosphocholine (18:0) [mitochondrial membrane] | several | - | TAZ1 | -
r_2638_REVNo1: MLCL (2-16:1, 3-18:0, 4-16:1):PC (1-18:0, 2-16:1) acyltransferase, mitochondrial membrane (reversible) (No1) | cardiolipin (1-16:1, 2-16:1, 3-18:0, 4-16:1) [mitochondrial membrane] + 1-acylglycerophosphocholine (18:0) [mitochondrial membrane] + 8.2305e-06 prot_Q06510 [cytoplasm] -> monolysocardiolipin (2-16:1, 3-18:0, 4-16:1) [mitochondrial membrane] + phosphatidylcholine (1-18:0, 2-16:1) [mitochondrial membrane] | several | - | TAZ1 | -
r_2639No1: MLCL (2-16:1, 3-18:0, 4-16:1):PC (1-18:1, 2-16:1) acyltransferase, mitochondrial membrane (No1) | monolysocardiolipin (2-16:1, 3-18:0, 4-16:1) [mitochondrial membrane] + phosphatidylcholine (1-18:1, 2-16:1) [mitochondrial membrane] + 8.2305e-06 prot_Q06510 [cytoplasm] -> cardiolipin (1-16:1, 2-16:1, 3-18:0, 4-16:1) [mitochondrial membrane] + 1-acylglycerophosphocholine (18:1) [mitochondrial membrane] | several | - | TAZ1 | -
r_2639_REVNo1: MLCL (2-16:1, 3-18:0, 4-16:1):PC (1-18:1, 2-16:1) acyltransferase, mitochondrial membrane (reversible) (No1) | cardiolipin (1-16:1, 2-16:1, 3-18:0, 4-16:1) [mitochondrial membrane] + 1-acylglycerophosphocholine (18:1) [mitochondrial membrane] + 8.2305e-06 prot_Q06510 [cytoplasm] -> monolysocardiolipin (2-16:1, 3-18:0, 4-16:1) [mitochondrial membrane] + phosphatidylcholine (1-18:1, 2-16:1) [mitochondrial membrane] | several | - | TAZ1 | -
r_2640No1: MLCL (2-16:1, 3-18:0, 4-16:1):PC (1-16:0, 2-18:1) acyltransferase, mitochondrial membrane (No1) | monolysocardiolipin (2-16:1, 3-18:0, 4-16:1) [mitochondrial membrane] + phosphatidylcholine (1-16:0, 2-18:1) [mitochondrial membrane] + 8.2305e-06 prot_Q06510 [cytoplasm] -> cardiolipin (1-18:1, 2-16:1, 3-18:0, 4-16:1) [mitochondrial membrane] + 1-acylglycerophosphocholine (16:0) [mitochondrial membrane] | several | - | TAZ1 | -
r_2641_REVNo1: MLCL (2-16:1, 3-18:0, 4-16:1):PC (1-16:1, 2-18:1) acyltransferase, mitochondrial membrane (reversible) (No1) | cardiolipin (1-18:1, 2-16:1, 3-18:0, 4-16:1) [mitochondrial membrane] + 1-acylglycerophosphocholine (16:1) [mitochondrial membrane] + 8.2305e-06 prot_Q06510 [cytoplasm] -> monolysocardiolipin (2-16:1, 3-18:0, 4-16:1) [mitochondrial membrane] + phosphatidylcholine (1-16:1, 2-18:1) [mitochondrial membrane] | several | - | TAZ1 | -
r_2641No1: MLCL (2-16:1, 3-18:0, 4-16:1):PC (1-16:1, 2-18:1) acyltransferase, mitochondrial membrane (No1) | monolysocardiolipin (2-16:1, 3-18:0, 4-16:1) [mitochondrial membrane] + phosphatidylcholine (1-16:1, 2-18:1) [mitochondrial membrane] + 8.2305e-06 prot_Q06510 [cytoplasm] -> cardiolipin (1-18:1, 2-16:1, 3-18:0, 4-16:1) [mitochondrial membrane] + 1-acylglycerophosphocholine (16:1) [mitochondrial membrane] | several | - | TAZ1 | -
r_2642_REVNo1: MLCL (2-16:1, 3-18:0, 4-16:1):PC (1-18:0, 2-18:1) acyltransferase, mitochondrial membrane (reversible) (No1) | cardiolipin (1-18:1, 2-16:1, 3-18:0, 4-16:1) [mitochondrial membrane] + 1-acylglycerophosphocholine (18:0) [mitochondrial membrane] + 8.2305e-06 prot_Q06510 [cytoplasm] -> monolysocardiolipin (2-16:1, 3-18:0, 4-16:1) [mitochondrial membrane] + phosphatidylcholine (1-18:0, 2-18:1) [mitochondrial membrane] | several | - | TAZ1 | -
r_2642No1: MLCL (2-16:1, 3-18:0, 4-16:1):PC (1-18:0, 2-18:1) acyltransferase, mitochondrial membrane (No1) | monolysocardiolipin (2-16:1, 3-18:0, 4-16:1) [mitochondrial membrane] + phosphatidylcholine (1-18:0, 2-18:1) [mitochondrial membrane] + 8.2305e-06 prot_Q06510 [cytoplasm] -> cardiolipin (1-18:1, 2-16:1, 3-18:0, 4-16:1) [mitochondrial membrane] + 1-acylglycerophosphocholine (18:0) [mitochondrial membrane] | several | - | TAZ1 | -
r_2643_REVNo1: MLCL (2-16:1, 3-18:0, 4-16:1):PC (1-18:1, 2-18:1) acyltransferase, mitochondrial membrane (reversible) (No1) | cardiolipin (1-18:1, 2-16:1, 3-18:0, 4-16:1) [mitochondrial membrane] + 1-acylglycerophosphocholine (18:1) [mitochondrial membrane] + 8.2305e-06 prot_Q06510 [cytoplasm] -> monolysocardiolipin (2-16:1, 3-18:0, 4-16:1) [mitochondrial membrane] + phosphatidylcholine (1-18:1, 2-18:1) [mitochondrial membrane] | several | - | TAZ1 | -
r_2659No1: MLCL (2-16:1, 3-16:0, 4-18:1):PC (1-18:1, 2-18:1) acyltransferase, mitochondrial membrane (No1) | monolysocardiolipin (2-16:1, 3-16:0, 4-18:1) [mitochondrial membrane] + phosphatidylcholine (1-18:1, 2-18:1) [mitochondrial membrane] + 8.2305e-06 prot_Q06510 [cytoplasm] -> cardiolipin (1-18:1, 2-16:1, 3-16:0, 4-18:1) [mitochondrial membrane] + 1-acylglycerophosphocholine (18:1) [mitochondrial membrane] | several | - | TAZ1 | -
r_2613No1: CL (1-18:1, 2-16:1, 3-16:0, 4-18:1) phospholipase (3-position), mitochondrial membrane (No1) | H2O [mitochondrial membrane] + cardiolipin (1-18:1, 2-16:1, 3-16:0, 4-18:1) [mitochondrial membrane] + 1.3041e-08 prot_P53264 [cytoplasm] -> H+ [mitochondrial membrane] + palmitate [mitochondrial membrane] + monolysocardiolipin (1-18:1, 2-16:1, 4-18:1) [mitochondrial membrane] | several | - | CLD1 | -
r_2772No1: MLCL (1-18:1, 2-16:1, 4-18:1):PC (1-16:0, 2-16:1) acyltransferase, mitochondrial membrane (No1) | monolysocardiolipin (1-18:1, 2-16:1, 4-18:1) [mitochondrial membrane] + phosphatidylcholine (1-16:0, 2-16:1) [mitochondrial membrane] + 8.2305e-06 prot_Q06510 [cytoplasm] -> cardiolipin (1-18:1, 2-16:1, 3-16:1, 4-18:1) [mitochondrial membrane] + 1-acylglycerophosphocholine (16:0) [mitochondrial membrane] | several | - | TAZ1 | -
r_2664_REVNo1: MLCL (2-16:1, 3-16:1, 4-18:1):PC (1-16:0, 2-18:1) acyltransferase, mitochondrial membrane (reversible) (No1) | cardiolipin (1-18:1, 2-16:1, 3-16:1, 4-18:1) [mitochondrial membrane] + 1-acylglycerophosphocholine (16:0) [mitochondrial membrane] + 8.2305e-06 prot_Q06510 [cytoplasm] -> monolysocardiolipin (2-16:1, 3-16:1, 4-18:1) [mitochondrial membrane] + phosphatidylcholine (1-16:0, 2-18:1) [mitochondrial membrane] | several | - | TAZ1 | -
r_2660No1: MLCL (2-16:1, 3-16:1, 4-18:1):PC (1-16:0, 2-16:1) acyltransferase, mitochondrial membrane (No1) | monolysocardiolipin (2-16:1, 3-16:1, 4-18:1) [mitochondrial membrane] + phosphatidylcholine (1-16:0, 2-16:1) [mitochondrial membrane] + 8.2305e-06 prot_Q06510 [cytoplasm] -> cardiolipin (1-16:1, 2-16:1, 3-16:1, 4-18:1) [mitochondrial membrane] + 1-acylglycerophosphocholine (16:0) [mitochondrial membrane] | several | - | TAZ1 | -
r_2660_REVNo1: MLCL (2-16:1, 3-16:1, 4-18:1):PC (1-16:0, 2-16:1) acyltransferase, mitochondrial membrane (reversible) (No1) | cardiolipin (1-16:1, 2-16:1, 3-16:1, 4-18:1) [mitochondrial membrane] + 1-acylglycerophosphocholine (16:0) [mitochondrial membrane] + 8.2305e-06 prot_Q06510 [cytoplasm] -> monolysocardiolipin (2-16:1, 3-16:1, 4-18:1) [mitochondrial membrane] + phosphatidylcholine (1-16:0, 2-16:1) [mitochondrial membrane] | several | - | TAZ1 | -
r_2661No1: MLCL (2-16:1, 3-16:1, 4-18:1):PC (1-16:1, 2-16:1) acyltransferase, mitochondrial membrane (No1) | monolysocardiolipin (2-16:1, 3-16:1, 4-18:1) [mitochondrial membrane] + phosphatidylcholine (1-16:1, 2-16:1) [mitochondrial membrane] + 8.2305e-06 prot_Q06510 [cytoplasm] -> cardiolipin (1-16:1, 2-16:1, 3-16:1, 4-18:1) [mitochondrial membrane] + 1-acylglycerophosphocholine (16:1) [mitochondrial membrane] | several | - | TAZ1 | -
r_2661_REVNo1: MLCL (2-16:1, 3-16:1, 4-18:1):PC (1-16:1, 2-16:1) acyltransferase, mitochondrial membrane (reversible) (No1) | cardiolipin (1-16:1, 2-16:1, 3-16:1, 4-18:1) [mitochondrial membrane] + 1-acylglycerophosphocholine (16:1) [mitochondrial membrane] + 8.2305e-06 prot_Q06510 [cytoplasm] -> monolysocardiolipin (2-16:1, 3-16:1, 4-18:1) [mitochondrial membrane] + phosphatidylcholine (1-16:1, 2-16:1) [mitochondrial membrane] | several | - | TAZ1 | -
r_2662No1: MLCL (2-16:1, 3-16:1, 4-18:1):PC (1-18:0, 2-16:1) acyltransferase, mitochondrial membrane (No1) | monolysocardiolipin (2-16:1, 3-16:1, 4-18:1) [mitochondrial membrane] + phosphatidylcholine (1-18:0, 2-16:1) [mitochondrial membrane] + 8.2305e-06 prot_Q06510 [cytoplasm] -> cardiolipin (1-16:1, 2-16:1, 3-16:1, 4-18:1) [mitochondrial membrane] + 1-acylglycerophosphocholine (18:0) [mitochondrial membrane] | several | - | TAZ1 | -
r_2662_REVNo1: MLCL (2-16:1, 3-16:1, 4-18:1):PC (1-18:0, 2-16:1) acyltransferase, mitochondrial membrane (reversible) (No1) | cardiolipin (1-16:1, 2-16:1, 3-16:1, 4-18:1) [mitochondrial membrane] + 1-acylglycerophosphocholine (18:0) [mitochondrial membrane] + 8.2305e-06 prot_Q06510 [cytoplasm] -> monolysocardiolipin (2-16:1, 3-16:1, 4-18:1) [mitochondrial membrane] + phosphatidylcholine (1-18:0, 2-16:1) [mitochondrial membrane] | several | - | TAZ1 | -
r_2663No1: MLCL (2-16:1, 3-16:1, 4-18:1):PC (1-18:1, 2-16:1) acyltransferase, mitochondrial membrane (No1) | monolysocardiolipin (2-16:1, 3-16:1, 4-18:1) [mitochondrial membrane] + phosphatidylcholine (1-18:1, 2-16:1) [mitochondrial membrane] + 8.2305e-06 prot_Q06510 [cytoplasm] -> cardiolipin (1-16:1, 2-16:1, 3-16:1, 4-18:1) [mitochondrial membrane] + 1-acylglycerophosphocholine (18:1) [mitochondrial membrane] | several | - | TAZ1 | -
r_2663_REVNo1: MLCL (2-16:1, 3-16:1, 4-18:1):PC (1-18:1, 2-16:1) acyltransferase, mitochondrial membrane (reversible) (No1) | cardiolipin (1-16:1, 2-16:1, 3-16:1, 4-18:1) [mitochondrial membrane] + 1-acylglycerophosphocholine (18:1) [mitochondrial membrane] + 8.2305e-06 prot_Q06510 [cytoplasm] -> monolysocardiolipin (2-16:1, 3-16:1, 4-18:1) [mitochondrial membrane] + phosphatidylcholine (1-18:1, 2-16:1) [mitochondrial membrane] | several | - | TAZ1 | -
r_2664No1: MLCL (2-16:1, 3-16:1, 4-18:1):PC (1-16:0, 2-18:1) acyltransferase, mitochondrial membrane (No1) | monolysocardiolipin (2-16:1, 3-16:1, 4-18:1) [mitochondrial membrane] + phosphatidylcholine (1-16:0, 2-18:1) [mitochondrial membrane] + 8.2305e-06 prot_Q06510 [cytoplasm] -> cardiolipin (1-18:1, 2-16:1, 3-16:1, 4-18:1) [mitochondrial membrane] + 1-acylglycerophosphocholine (16:0) [mitochondrial membrane] | several | - | TAZ1 | -
r_2665_REVNo1: MLCL (2-16:1, 3-16:1, 4-18:1):PC (1-16:1, 2-18:1) acyltransferase, mitochondrial membrane (reversible) (No1) | cardiolipin (1-18:1, 2-16:1, 3-16:1, 4-18:1) [mitochondrial membrane] + 1-acylglycerophosphocholine (16:1) [mitochondrial membrane] + 8.2305e-06 prot_Q06510 [cytoplasm] -> monolysocardiolipin (2-16:1, 3-16:1, 4-18:1) [mitochondrial membrane] + phosphatidylcholine (1-16:1, 2-18:1) [mitochondrial membrane] | several | - | TAZ1 | -
r_2665No1: MLCL (2-16:1, 3-16:1, 4-18:1):PC (1-16:1, 2-18:1) acyltransferase, mitochondrial membrane (No1) | monolysocardiolipin (2-16:1, 3-16:1, 4-18:1) [mitochondrial membrane] + phosphatidylcholine (1-16:1, 2-18:1) [mitochondrial membrane] + 8.2305e-06 prot_Q06510 [cytoplasm] -> cardiolipin (1-18:1, 2-16:1, 3-16:1, 4-18:1) [mitochondrial membrane] + 1-acylglycerophosphocholine (16:1) [mitochondrial membrane] | several | - | TAZ1 | -
r_2666_REVNo1: MLCL (2-16:1, 3-16:1, 4-18:1):PC (1-18:0, 2-18:1) acyltransferase, mitochondrial membrane (reversible) (No1) | cardiolipin (1-18:1, 2-16:1, 3-16:1, 4-18:1) [mitochondrial membrane] + 1-acylglycerophosphocholine (18:0) [mitochondrial membrane] + 8.2305e-06 prot_Q06510 [cytoplasm] -> monolysocardiolipin (2-16:1, 3-16:1, 4-18:1) [mitochondrial membrane] + phosphatidylcholine (1-18:0, 2-18:1) [mitochondrial membrane] | several | - | TAZ1 | -
r_2666No1: MLCL (2-16:1, 3-16:1, 4-18:1):PC (1-18:0, 2-18:1) acyltransferase, mitochondrial membrane (No1) | monolysocardiolipin (2-16:1, 3-16:1, 4-18:1) [mitochondrial membrane] + phosphatidylcholine (1-18:0, 2-18:1) [mitochondrial membrane] + 8.2305e-06 prot_Q06510 [cytoplasm] -> cardiolipin (1-18:1, 2-16:1, 3-16:1, 4-18:1) [mitochondrial membrane] + 1-acylglycerophosphocholine (18:0) [mitochondrial membrane] | several | - | TAZ1 | -
r_2667_REVNo1: MLCL (2-16:1, 3-16:1, 4-18:1):PC (1-18:1, 2-18:1) acyltransferase, mitochondrial membrane (reversible) (No1) | cardiolipin (1-18:1, 2-16:1, 3-16:1, 4-18:1) [mitochondrial membrane] + 1-acylglycerophosphocholine (18:1) [mitochondrial membrane] + 8.2305e-06 prot_Q06510 [cytoplasm] -> monolysocardiolipin (2-16:1, 3-16:1, 4-18:1) [mitochondrial membrane] + phosphatidylcholine (1-18:1, 2-18:1) [mitochondrial membrane] | several | - | TAZ1 | -
r_2667No1: MLCL (2-16:1, 3-16:1, 4-18:1):PC (1-18:1, 2-18:1) acyltransferase, mitochondrial membrane (No1) | monolysocardiolipin (2-16:1, 3-16:1, 4-18:1) [mitochondrial membrane] + phosphatidylcholine (1-18:1, 2-18:1) [mitochondrial membrane] + 8.2305e-06 prot_Q06510 [cytoplasm] -> cardiolipin (1-18:1, 2-16:1, 3-16:1, 4-18:1) [mitochondrial membrane] + 1-acylglycerophosphocholine (18:1) [mitochondrial membrane] | several | - | TAZ1 | -
r_2772_REVNo1: MLCL (1-18:1, 2-16:1, 4-18:1):PC (1-16:0, 2-16:1) acyltransferase, mitochondrial membrane (reversible) (No1) | cardiolipin (1-18:1, 2-16:1, 3-16:1, 4-18:1) [mitochondrial membrane] + 1-acylglycerophosphocholine (16:0) [mitochondrial membrane] + 8.2305e-06 prot_Q06510 [cytoplasm] -> monolysocardiolipin (1-18:1, 2-16:1, 4-18:1) [mitochondrial membrane] + phosphatidylcholine (1-16:0, 2-16:1) [mitochondrial membrane] | several | - | TAZ1 | -
r_2773No1: MLCL (1-18:1, 2-16:1, 4-18:1):PC (1-16:1, 2-16:1) acyltransferase, mitochondrial membrane (No1) | monolysocardiolipin (1-18:1, 2-16:1, 4-18:1) [mitochondrial membrane] + phosphatidylcholine (1-16:1, 2-16:1) [mitochondrial membrane] + 8.2305e-06 prot_Q06510 [cytoplasm] -> cardiolipin (1-18:1, 2-16:1, 3-16:1, 4-18:1) [mitochondrial membrane] + 1-acylglycerophosphocholine (16:1) [mitochondrial membrane] | several | - | TAZ1 | -
r_2773_REVNo1: MLCL (1-18:1, 2-16:1, 4-18:1):PC (1-16:1, 2-16:1) acyltransferase, mitochondrial membrane (reversible) (No1) | cardiolipin (1-18:1, 2-16:1, 3-16:1, 4-18:1) [mitochondrial membrane] + 1-acylglycerophosphocholine (16:1) [mitochondrial membrane] + 8.2305e-06 prot_Q06510 [cytoplasm] -> monolysocardiolipin (1-18:1, 2-16:1, 4-18:1) [mitochondrial membrane] + phosphatidylcholine (1-16:1, 2-16:1) [mitochondrial membrane] | several | - | TAZ1 | -
r_2774No1: MLCL (1-18:1, 2-16:1, 4-18:1):PC (1-18:0, 2-16:1) acyltransferase, mitochondrial membrane (No1) | monolysocardiolipin (1-18:1, 2-16:1, 4-18:1) [mitochondrial membrane] + phosphatidylcholine (1-18:0, 2-16:1) [mitochondrial membrane] + 8.2305e-06 prot_Q06510 [cytoplasm] -> cardiolipin (1-18:1, 2-16:1, 3-16:1, 4-18:1) [mitochondrial membrane] + 1-acylglycerophosphocholine (18:0) [mitochondrial membrane] | several | - | TAZ1 | -
r_2774_REVNo1: MLCL (1-18:1, 2-16:1, 4-18:1):PC (1-18:0, 2-16:1) acyltransferase, mitochondrial membrane (reversible) (No1) | cardiolipin (1-18:1, 2-16:1, 3-16:1, 4-18:1) [mitochondrial membrane] + 1-acylglycerophosphocholine (18:0) [mitochondrial membrane] + 8.2305e-06 prot_Q06510 [cytoplasm] -> monolysocardiolipin (1-18:1, 2-16:1, 4-18:1) [mitochondrial membrane] + phosphatidylcholine (1-18:0, 2-16:1) [mitochondrial membrane] | several | - | TAZ1 | -
r_2775No1: MLCL (1-18:1, 2-16:1, 4-18:1):PC (1-18:1, 2-16:1) acyltransferase, mitochondrial membrane (No1) | monolysocardiolipin (1-18:1, 2-16:1, 4-18:1) [mitochondrial membrane] + phosphatidylcholine (1-18:1, 2-16:1) [mitochondrial membrane] + 8.2305e-06 prot_Q06510 [cytoplasm] -> cardiolipin (1-18:1, 2-16:1, 3-16:1, 4-18:1) [mitochondrial membrane] + 1-acylglycerophosphocholine (18:1) [mitochondrial membrane] | several | - | TAZ1 | -
r_2775_REVNo1: MLCL (1-18:1, 2-16:1, 4-18:1):PC (1-18:1, 2-16:1) acyltransferase, mitochondrial membrane (reversible) (No1) | cardiolipin (1-18:1, 2-16:1, 3-16:1, 4-18:1) [mitochondrial membrane] + 1-acylglycerophosphocholine (18:1) [mitochondrial membrane] + 8.2305e-06 prot_Q06510 [cytoplasm] -> monolysocardiolipin (1-18:1, 2-16:1, 4-18:1) [mitochondrial membrane] + phosphatidylcholine (1-18:1, 2-16:1) [mitochondrial membrane] | several | - | TAZ1 | -
r_2776No1: MLCL (1-18:1, 2-16:1, 4-18:1):PC (1-16:0, 2-18:1) acyltransferase, mitochondrial membrane (No1) | monolysocardiolipin (1-18:1, 2-16:1, 4-18:1) [mitochondrial membrane] + phosphatidylcholine (1-16:0, 2-18:1) [mitochondrial membrane] + 8.2305e-06 prot_Q06510 [cytoplasm] -> 1-acylglycerophosphocholine (16:0) [mitochondrial membrane] + cardiolipin (1-18:1, 2-16:1, 3-18:1, 4-18:1) [mitochondrial membrane] | several | - | TAZ1 | -
r_2620_REVNo1: MLCL (2-16:1, 3-16:0, 4-16:1):PC (1-16:0, 2-16:1) acyltransferase, mitochondrial membrane (reversible) (No1) | cardiolipin (1-16:1, 2-16:1, 3-16:0, 4-16:1) [mitochondrial membrane] + 1-acylglycerophosphocholine (16:0) [mitochondrial membrane] + 8.2305e-06 prot_Q06510 [cytoplasm] -> monolysocardiolipin (2-16:1, 3-16:0, 4-16:1) [mitochondrial membrane] + phosphatidylcholine (1-16:0, 2-16:1) [mitochondrial membrane] | several | - | TAZ1 | -
r_2621No1: MLCL (2-16:1, 3-16:0, 4-16:1):PC (1-16:1, 2-16:1) acyltransferase, mitochondrial membrane (No1) | monolysocardiolipin (2-16:1, 3-16:0, 4-16:1) [mitochondrial membrane] + phosphatidylcholine (1-16:1, 2-16:1) [mitochondrial membrane] + 8.2305e-06 prot_Q06510 [cytoplasm] -> cardiolipin (1-16:1, 2-16:1, 3-16:0, 4-16:1) [mitochondrial membrane] + 1-acylglycerophosphocholine (16:1) [mitochondrial membrane] | several | - | TAZ1 | -
r_2621_REVNo1: MLCL (2-16:1, 3-16:0, 4-16:1):PC (1-16:1, 2-16:1) acyltransferase, mitochondrial membrane (reversible) (No1) | cardiolipin (1-16:1, 2-16:1, 3-16:0, 4-16:1) [mitochondrial membrane] + 1-acylglycerophosphocholine (16:1) [mitochondrial membrane] + 8.2305e-06 prot_Q06510 [cytoplasm] -> monolysocardiolipin (2-16:1, 3-16:0, 4-16:1) [mitochondrial membrane] + phosphatidylcholine (1-16:1, 2-16:1) [mitochondrial membrane] | several | - | TAZ1 | -
r_2622No1: MLCL (2-16:1, 3-16:0, 4-16:1):PC (1-18:0, 2-16:1) acyltransferase, mitochondrial membrane (No1) | monolysocardiolipin (2-16:1, 3-16:0, 4-16:1) [mitochondrial membrane] + phosphatidylcholine (1-18:0, 2-16:1) [mitochondrial membrane] + 8.2305e-06 prot_Q06510 [cytoplasm] -> cardiolipin (1-16:1, 2-16:1, 3-16:0, 4-16:1) [mitochondrial membrane] + 1-acylglycerophosphocholine (18:0) [mitochondrial membrane] | several | - | TAZ1 | -
r_2622_REVNo1: MLCL (2-16:1, 3-16:0, 4-16:1):PC (1-18:0, 2-16:1) acyltransferase, mitochondrial membrane (reversible) (No1) | cardiolipin (1-16:1, 2-16:1, 3-16:0, 4-16:1) [mitochondrial membrane] + 1-acylglycerophosphocholine (18:0) [mitochondrial membrane] + 8.2305e-06 prot_Q06510 [cytoplasm] -> monolysocardiolipin (2-16:1, 3-16:0, 4-16:1) [mitochondrial membrane] + phosphatidylcholine (1-18:0, 2-16:1) [mitochondrial membrane] | several | - | TAZ1 | -
r_2623No1: MLCL (2-16:1, 3-16:0, 4-16:1):PC (1-18:1, 2-16:1) acyltransferase, mitochondrial membrane (No1) | monolysocardiolipin (2-16:1, 3-16:0, 4-16:1) [mitochondrial membrane] + phosphatidylcholine (1-18:1, 2-16:1) [mitochondrial membrane] + 8.2305e-06 prot_Q06510 [cytoplasm] -> cardiolipin (1-16:1, 2-16:1, 3-16:0, 4-16:1) [mitochondrial membrane] + 1-acylglycerophosphocholine (18:1) [mitochondrial membrane] | several | - | TAZ1 | -
r_2623_REVNo1: MLCL (2-16:1, 3-16:0, 4-16:1):PC (1-18:1, 2-16:1) acyltransferase, mitochondrial membrane (reversible) (No1) | cardiolipin (1-16:1, 2-16:1, 3-16:0, 4-16:1) [mitochondrial membrane] + 1-acylglycerophosphocholine (18:1) [mitochondrial membrane] + 8.2305e-06 prot_Q06510 [cytoplasm] -> monolysocardiolipin (2-16:1, 3-16:0, 4-16:1) [mitochondrial membrane] + phosphatidylcholine (1-18:1, 2-16:1) [mitochondrial membrane] | several | - | TAZ1 | -
r_2624No1: MLCL (2-16:1, 3-16:0, 4-16:1):PC (1-16:0, 2-18:1) acyltransferase, mitochondrial membrane (No1) | monolysocardiolipin (2-16:1, 3-16:0, 4-16:1) [mitochondrial membrane] + phosphatidylcholine (1-16:0, 2-18:1) [mitochondrial membrane] + 8.2305e-06 prot_Q06510 [cytoplasm] -> cardiolipin (1-18:1, 2-16:1, 3-16:0, 4-16:1) [mitochondrial membrane] + 1-acylglycerophosphocholine (16:0) [mitochondrial membrane] | several | - | TAZ1 | -
r_2624_REVNo1: MLCL (2-16:1, 3-16:0, 4-16:1):PC (1-16:0, 2-18:1) acyltransferase, mitochondrial membrane (reversible) (No1) | cardiolipin (1-18:1, 2-16:1, 3-16:0, 4-16:1) [mitochondrial membrane] + 1-acylglycerophosphocholine (16:0) [mitochondrial membrane] + 8.2305e-06 prot_Q06510 [cytoplasm] -> monolysocardiolipin (2-16:1, 3-16:0, 4-16:1) [mitochondrial membrane] + phosphatidylcholine (1-16:0, 2-18:1) [mitochondrial membrane] | several | - | TAZ1 | -
r_2625No1: MLCL (2-16:1, 3-16:0, 4-16:1):PC (1-16:1, 2-18:1) acyltransferase, mitochondrial membrane (No1) | monolysocardiolipin (2-16:1, 3-16:0, 4-16:1) [mitochondrial membrane] + phosphatidylcholine (1-16:1, 2-18:1) [mitochondrial membrane] + 8.2305e-06 prot_Q06510 [cytoplasm] -> cardiolipin (1-18:1, 2-16:1, 3-16:0, 4-16:1) [mitochondrial membrane] + 1-acylglycerophosphocholine (16:1) [mitochondrial membrane] | several | - | TAZ1 | -
r_2625_REVNo1: MLCL (2-16:1, 3-16:0, 4-16:1):PC (1-16:1, 2-18:1) acyltransferase, mitochondrial membrane (reversible) (No1) | cardiolipin (1-18:1, 2-16:1, 3-16:0, 4-16:1) [mitochondrial membrane] + 1-acylglycerophosphocholine (16:1) [mitochondrial membrane] + 8.2305e-06 prot_Q06510 [cytoplasm] -> monolysocardiolipin (2-16:1, 3-16:0, 4-16:1) [mitochondrial membrane] + phosphatidylcholine (1-16:1, 2-18:1) [mitochondrial membrane] | several | - | TAZ1 | -
r_2626No1: MLCL (2-16:1, 3-16:0, 4-16:1):PC (1-18:0, 2-18:1) acyltransferase, mitochondrial membrane (No1) | monolysocardiolipin (2-16:1, 3-16:0, 4-16:1) [mitochondrial membrane] + phosphatidylcholine (1-18:0, 2-18:1) [mitochondrial membrane] + 8.2305e-06 prot_Q06510 [cytoplasm] -> cardiolipin (1-18:1, 2-16:1, 3-16:0, 4-16:1) [mitochondrial membrane] + 1-acylglycerophosphocholine (18:0) [mitochondrial membrane] | several | - | TAZ1 | -
r_2626_REVNo1: MLCL (2-16:1, 3-16:0, 4-16:1):PC (1-18:0, 2-18:1) acyltransferase, mitochondrial membrane (reversible) (No1) | cardiolipin (1-18:1, 2-16:1, 3-16:0, 4-16:1) [mitochondrial membrane] + 1-acylglycerophosphocholine (18:0) [mitochondrial membrane] + 8.2305e-06 prot_Q06510 [cytoplasm] -> monolysocardiolipin (2-16:1, 3-16:0, 4-16:1) [mitochondrial membrane] + phosphatidylcholine (1-18:0, 2-18:1) [mitochondrial membrane] | several | - | TAZ1 | -
r_2658No1: MLCL (2-16:1, 3-16:0, 4-18:1):PC (1-18:0, 2-18:1) acyltransferase, mitochondrial membrane (No1) | monolysocardiolipin (2-16:1, 3-16:0, 4-18:1) [mitochondrial membrane] + phosphatidylcholine (1-18:0, 2-18:1) [mitochondrial membrane] + 8.2305e-06 prot_Q06510 [cytoplasm] -> cardiolipin (1-18:1, 2-16:1, 3-16:0, 4-18:1) [mitochondrial membrane] + 1-acylglycerophosphocholine (18:0) [mitochondrial membrane] | several | - | TAZ1 | -
r_2656_REVNo1: MLCL (2-16:1, 3-16:0, 4-18:1):PC (1-16:0, 2-18:1) acyltransferase, mitochondrial membrane (reversible) (No1) | cardiolipin (1-18:1, 2-16:1, 3-16:0, 4-18:1) [mitochondrial membrane] + 1-acylglycerophosphocholine (16:0) [mitochondrial membrane] + 8.2305e-06 prot_Q06510 [cytoplasm] -> monolysocardiolipin (2-16:1, 3-16:0, 4-18:1) [mitochondrial membrane] + phosphatidylcholine (1-16:0, 2-18:1) [mitochondrial membrane] | several | - | TAZ1 | -
r_2652No1: MLCL (2-16:1, 3-16:0, 4-18:1):PC (1-16:0, 2-16:1) acyltransferase, mitochondrial membrane (No1) | monolysocardiolipin (2-16:1, 3-16:0, 4-18:1) [mitochondrial membrane] + phosphatidylcholine (1-16:0, 2-16:1) [mitochondrial membrane] + 8.2305e-06 prot_Q06510 [cytoplasm] -> cardiolipin (1-16:1, 2-16:1, 3-16:0, 4-18:1) [mitochondrial membrane] + 1-acylglycerophosphocholine (16:0) [mitochondrial membrane] | several | - | TAZ1 | -
r_2607No1: CL (1-16:1, 2-16:1, 3-16:0, 4-18:1) phospholipase (3-position), mitochondrial membrane (No1) | H2O [mitochondrial membrane] + cardiolipin (1-16:1, 2-16:1, 3-16:0, 4-18:1) [mitochondrial membrane] + 1.3041e-08 prot_P53264 [cytoplasm] -> H+ [mitochondrial membrane] + palmitate [mitochondrial membrane] + monolysocardiolipin (1-16:1, 2-16:1, 4-18:1) [mitochondrial membrane] | several | - | CLD1 | -
r_2740No1: MLCL (1-16:1, 2-16:1, 4-18:1):PC (1-16:0, 2-16:1) acyltransferase, mitochondrial membrane (No1) | monolysocardiolipin (1-16:1, 2-16:1, 4-18:1) [mitochondrial membrane] + phosphatidylcholine (1-16:0, 2-16:1) [mitochondrial membrane] + 8.2305e-06 prot_Q06510 [cytoplasm] -> cardiolipin (1-16:1, 2-16:1, 3-16:1, 4-18:1) [mitochondrial membrane] + 1-acylglycerophosphocholine (16:0) [mitochondrial membrane] | several | - | TAZ1 | -
r_2740_REVNo1: MLCL (1-16:1, 2-16:1, 4-18:1):PC (1-16:0, 2-16:1) acyltransferase, mitochondrial membrane (reversible) (No1) | cardiolipin (1-16:1, 2-16:1, 3-16:1, 4-18:1) [mitochondrial membrane] + 1-acylglycerophosphocholine (16:0) [mitochondrial membrane] + 8.2305e-06 prot_Q06510 [cytoplasm] -> monolysocardiolipin (1-16:1, 2-16:1, 4-18:1) [mitochondrial membrane] + phosphatidylcholine (1-16:0, 2-16:1) [mitochondrial membrane] | several | - | TAZ1 | -
r_2741No1: MLCL (1-16:1, 2-16:1, 4-18:1):PC (1-16:1, 2-16:1) acyltransferase, mitochondrial membrane (No1) | monolysocardiolipin (1-16:1, 2-16:1, 4-18:1) [mitochondrial membrane] + phosphatidylcholine (1-16:1, 2-16:1) [mitochondrial membrane] + 8.2305e-06 prot_Q06510 [cytoplasm] -> cardiolipin (1-16:1, 2-16:1, 3-16:1, 4-18:1) [mitochondrial membrane] + 1-acylglycerophosphocholine (16:1) [mitochondrial membrane] | several | - | TAZ1 | -
r_2741_REVNo1: MLCL (1-16:1, 2-16:1, 4-18:1):PC (1-16:1, 2-16:1) acyltransferase, mitochondrial membrane (reversible) (No1) | cardiolipin (1-16:1, 2-16:1, 3-16:1, 4-18:1) [mitochondrial membrane] + 1-acylglycerophosphocholine (16:1) [mitochondrial membrane] + 8.2305e-06 prot_Q06510 [cytoplasm] -> monolysocardiolipin (1-16:1, 2-16:1, 4-18:1) [mitochondrial membrane] + phosphatidylcholine (1-16:1, 2-16:1) [mitochondrial membrane] | several | - | TAZ1 | -
r_2742No1: MLCL (1-16:1, 2-16:1, 4-18:1):PC (1-18:0, 2-16:1) acyltransferase, mitochondrial membrane (No1) | monolysocardiolipin (1-16:1, 2-16:1, 4-18:1) [mitochondrial membrane] + phosphatidylcholine (1-18:0, 2-16:1) [mitochondrial membrane] + 8.2305e-06 prot_Q06510 [cytoplasm] -> cardiolipin (1-16:1, 2-16:1, 3-16:1, 4-18:1) [mitochondrial membrane] + 1-acylglycerophosphocholine (18:0) [mitochondrial membrane] | several | - | TAZ1 | -
r_2742_REVNo1: MLCL (1-16:1, 2-16:1, 4-18:1):PC (1-18:0, 2-16:1) acyltransferase, mitochondrial membrane (reversible) (No1) | cardiolipin (1-16:1, 2-16:1, 3-16:1, 4-18:1) [mitochondrial membrane] + 1-acylglycerophosphocholine (18:0) [mitochondrial membrane] + 8.2305e-06 prot_Q06510 [cytoplasm] -> monolysocardiolipin (1-16:1, 2-16:1, 4-18:1) [mitochondrial membrane] + phosphatidylcholine (1-18:0, 2-16:1) [mitochondrial membrane] | several | - | TAZ1 | -
r_2743No1: MLCL (1-16:1, 2-16:1, 4-18:1):PC (1-18:1, 2-16:1) acyltransferase, mitochondrial membrane (No1) | monolysocardiolipin (1-16:1, 2-16:1, 4-18:1) [mitochondrial membrane] + phosphatidylcholine (1-18:1, 2-16:1) [mitochondrial membrane] + 8.2305e-06 prot_Q06510 [cytoplasm] -> cardiolipin (1-16:1, 2-16:1, 3-16:1, 4-18:1) [mitochondrial membrane] + 1-acylglycerophosphocholine (18:1) [mitochondrial membrane] | several | - | TAZ1 | -
r_2743_REVNo1: MLCL (1-16:1, 2-16:1, 4-18:1):PC (1-18:1, 2-16:1) acyltransferase, mitochondrial membrane (reversible) (No1) | cardiolipin (1-16:1, 2-16:1, 3-16:1, 4-18:1) [mitochondrial membrane] + 1-acylglycerophosphocholine (18:1) [mitochondrial membrane] + 8.2305e-06 prot_Q06510 [cytoplasm] -> monolysocardiolipin (1-16:1, 2-16:1, 4-18:1) [mitochondrial membrane] + phosphatidylcholine (1-18:1, 2-16:1) [mitochondrial membrane] | several | - | TAZ1 | -
r_2744No1: MLCL (1-16:1, 2-16:1, 4-18:1):PC (1-16:0, 2-18:1) acyltransferase, mitochondrial membrane (No1) | monolysocardiolipin (1-16:1, 2-16:1, 4-18:1) [mitochondrial membrane] + phosphatidylcholine (1-16:0, 2-18:1) [mitochondrial membrane] + 8.2305e-06 prot_Q06510 [cytoplasm] -> 1-acylglycerophosphocholine (16:0) [mitochondrial membrane] + cardiolipin (1-16:1, 2-16:1, 3-18:1, 4-18:1) [mitochondrial membrane] | several | - | TAZ1 | -
r_2652_REVNo1: MLCL (2-16:1, 3-16:0, 4-18:1):PC (1-16:0, 2-16:1) acyltransferase, mitochondrial membrane (reversible) (No1) | cardiolipin (1-16:1, 2-16:1, 3-16:0, 4-18:1) [mitochondrial membrane] + 1-acylglycerophosphocholine (16:0) [mitochondrial membrane] + 8.2305e-06 prot_Q06510 [cytoplasm] -> monolysocardiolipin (2-16:1, 3-16:0, 4-18:1) [mitochondrial membrane] + phosphatidylcholine (1-16:0, 2-16:1) [mitochondrial membrane] | several | - | TAZ1 | -
r_2653No1: MLCL (2-16:1, 3-16:0, 4-18:1):PC (1-16:1, 2-16:1) acyltransferase, mitochondrial membrane (No1) | monolysocardiolipin (2-16:1, 3-16:0, 4-18:1) [mitochondrial membrane] + phosphatidylcholine (1-16:1, 2-16:1) [mitochondrial membrane] + 8.2305e-06 prot_Q06510 [cytoplasm] -> cardiolipin (1-16:1, 2-16:1, 3-16:0, 4-18:1) [mitochondrial membrane] + 1-acylglycerophosphocholine (16:1) [mitochondrial membrane] | several | - | TAZ1 | -
r_2653_REVNo1: MLCL (2-16:1, 3-16:0, 4-18:1):PC (1-16:1, 2-16:1) acyltransferase, mitochondrial membrane (reversible) (No1) | cardiolipin (1-16:1, 2-16:1, 3-16:0, 4-18:1) [mitochondrial membrane] + 1-acylglycerophosphocholine (16:1) [mitochondrial membrane] + 8.2305e-06 prot_Q06510 [cytoplasm] -> monolysocardiolipin (2-16:1, 3-16:0, 4-18:1) [mitochondrial membrane] + phosphatidylcholine (1-16:1, 2-16:1) [mitochondrial membrane] | several | - | TAZ1 | -
r_2654No1: MLCL (2-16:1, 3-16:0, 4-18:1):PC (1-18:0, 2-16:1) acyltransferase, mitochondrial membrane (No1) | monolysocardiolipin (2-16:1, 3-16:0, 4-18:1) [mitochondrial membrane] + phosphatidylcholine (1-18:0, 2-16:1) [mitochondrial membrane] + 8.2305e-06 prot_Q06510 [cytoplasm] -> cardiolipin (1-16:1, 2-16:1, 3-16:0, 4-18:1) [mitochondrial membrane] + 1-acylglycerophosphocholine (18:0) [mitochondrial membrane] | several | - | TAZ1 | -
r_2654_REVNo1: MLCL (2-16:1, 3-16:0, 4-18:1):PC (1-18:0, 2-16:1) acyltransferase, mitochondrial membrane (reversible) (No1) | cardiolipin (1-16:1, 2-16:1, 3-16:0, 4-18:1) [mitochondrial membrane] + 1-acylglycerophosphocholine (18:0) [mitochondrial membrane] + 8.2305e-06 prot_Q06510 [cytoplasm] -> monolysocardiolipin (2-16:1, 3-16:0, 4-18:1) [mitochondrial membrane] + phosphatidylcholine (1-18:0, 2-16:1) [mitochondrial membrane] | several | - | TAZ1 | -
r_2655No1: MLCL (2-16:1, 3-16:0, 4-18:1):PC (1-18:1, 2-16:1) acyltransferase, mitochondrial membrane (No1) | monolysocardiolipin (2-16:1, 3-16:0, 4-18:1) [mitochondrial membrane] + phosphatidylcholine (1-18:1, 2-16:1) [mitochondrial membrane] + 8.2305e-06 prot_Q06510 [cytoplasm] -> cardiolipin (1-16:1, 2-16:1, 3-16:0, 4-18:1) [mitochondrial membrane] + 1-acylglycerophosphocholine (18:1) [mitochondrial membrane] | several | - | TAZ1 | -